acetaldehyde biosynthesis II

Organism: Zea mays P39
Source: MaizeGDB_E2P2_P39 E2P2 pathway table (computationally predicted pathway/genome database)

Reaction steps:
1. H+ + pyruvate => acetaldehyde + CO2 (EC 4.1.1.1; RXN-6161)
   enzyme: pyruvate decarboxylase, encoded by Zm00040ab014500, Zm00040ab352910, Zm00040ab358070, Zm00040ab374760

Genes (4): Zm00040ab014500, Zm00040ab352910, Zm00040ab358070, Zm00040ab374760

Identifier: PWY-6330
Synonyms: PDH-bypass; ligt-dark transition acetaldehyde biosynthesis
Pathway class: Acetaldehyde Biosynthesis; Phytoalexin Biosynthesis
Expected taxonomic range: Viridiplantae
Expected taxonomic range: Viridiplantae
References: PMID 19698964, 16666209, 16665586, 19538397

Summary (from the reference record of this pathway):
Acetaldehyde is one of the products that are released by plants into the atmosphere. This compound is reactive and of immense interest to atmospheric chemists, who are not able to account for large amounts of biogenic acetaldehyde [PMID 19538397]. Two models that explain the biosynthesis of acetaldehyde have been proposed. According to the model depicted here, which is related to light-dark transition, acetaldehyde is produced as a correction for imbalance in the cytosolic and mitochondrial pyruvate concentrations. This pathway premises on the hypothesis that the acetaldehyde is synthesized in the leaf itself by the action of tissue localized pyruvate decarboxylase, which is usually present in the leaf veins and petioles [PMID 19698964]. This pathway is similar to the (pyruvate dehydrogenase) PDH-bypass pathway for acetaldehyde that has been studied in the context of pollen development.
